Aminoacyl-tRNA synthetases in Caloranaerobacter azorensis T3-1

Genome GCF_010669085.1 (Tissierellia); 22 of 26 orthologous groups present.

- AlaS, Alanyl-tRNA synthetase (COG0013; EC 6.1.1.7): G3A45_RS03720 (WP_163234551.1, 878 aa)
  tRNA(Ala) + L-alanine + ATP = L-alanyl-tRNA(Ala) + AMP + diphosphate
- AsnS, Aspartyl/asparaginyl-tRNA synthetase (COG0017; EC 6.1.1.22): G3A45_RS12180 (WP_163235864.1, 463 aa)
  tRNA(Asn) + L-asparagine + ATP = L-asparaginyl-tRNA(Asn) + AMP + diphosphate + H(+)
- ArgS, Arginyl-tRNA synthetase (COG0018; EC 6.1.1.19): G3A45_RS10760 (WP_163235515.1, 375 aa)
  tRNA(Arg) + L-arginine + ATP = L-arginyl-tRNA(Arg) + AMP + diphosphate
- AspS, Aspartyl-tRNA synthetase (COG0173; EC 6.1.1.12): G3A45_RS03905 (WP_163234576.1, 595 aa)
  tRNA(Asp) + L-aspartate + ATP = L-aspartyl-tRNA(Asp) + AMP + diphosphate
- CysS, Cysteinyl-tRNA synthetase (COG0215; EC 6.1.1.16): G3A45_RS07590 (WP_163235042.1, 465 aa)
  tRNA(Cys) + L-cysteine + ATP = L-cysteinyl-tRNA(Cys) + AMP + diphosphate
- GatA, Asp-tRNAAsn/Glu-tRNAGln amidotransferase A subunit or related amidase (COG0154; EC 6.3.5.7): G3A45_RS08905 (WP_163235239.1, 492 aa)
  L-glutamyl-tRNA(Gln) + L-glutamine + ATP + H2O = L-glutaminyl-tRNA(Gln) + L-glutamate + ADP + phosphate + H(+)
- GatB, Asp-tRNAAsn/Glu-tRNAGln amidotransferase B subunit (COG0064): G3A45_RS08900 (WP_163235238.1, 475 aa)
- GatC, Asp-tRNAAsn/Glu-tRNAGln amidotransferase C subunit (COG0721): G3A45_RS08910 (WP_163235240.1, 92 aa)
- GlyS, Glycyl-tRNA synthetase beta subunit (COG0751; EC 6.1.1.14): G3A45_RS02600 (WP_163234411.1, 693 aa)
  tRNA(Gly) + glycine + ATP = glycyl-tRNA(Gly) + AMP + diphosphate
- GlyQ, Glycyl-tRNA synthetase alpha subunit (COG0752; EC 6.1.1.14): G3A45_RS02605 (WP_163234412.1, 295 aa)
  tRNA(Gly) + glycine + ATP = glycyl-tRNA(Gly) + AMP + diphosphate
- HisS, Histidyl-tRNA synthetase (COG0124; EC 6.1.1.21): G3A45_RS03910 (WP_163234577.1, 422 aa)
  tRNA(His) + L-histidine + ATP = L-histidyl-tRNA(His) + AMP + diphosphate + H(+)
- IleS, Isoleucyl-tRNA synthetase (COG0060; EC 6.1.1.5): G3A45_RS04710 (WP_163234677.1, 924 aa)
  tRNA(Ile) + L-isoleucine + ATP = L-isoleucyl-tRNA(Ile) + AMP + diphosphate
- LeuS, Leucyl-tRNA synthetase (COG0495; EC 6.1.1.4): G3A45_RS04610 (WP_163234665.1, 824 aa)
  tRNA(Leu) + L-leucine + ATP = L-leucyl-tRNA(Leu) + AMP + diphosphate
- LysU, Lysyl-tRNA synthetase (class II) (COG1190; EC 6.1.1.6): G3A45_RS12805 (WP_163236050.1, 493 aa)
  tRNA(Lys) + L-lysine + ATP = L-lysyl-tRNA(Lys) + AMP + diphosphate
- MetG, Methionyl-tRNA synthetase (COG0143; EC 6.1.1.10): G3A45_RS11120 (WP_163235603.1, 648 aa)
  tRNA(Met) + L-methionine + ATP = L-methionyl-tRNA(Met) + AMP + diphosphate
- PheS, Phenylalanyl-tRNA synthetase alpha subunit (COG0016; EC 6.1.1.20): G3A45_RS07855 (WP_163235076.1, 340 aa)
  tRNA(Phe) + L-phenylalanine + ATP = L-phenylalanyl-tRNA(Phe) + AMP + diphosphate + H(+)
- PheT, Phenylalanyl-tRNA synthetase beta subunit (COG0072; EC 6.1.1.20): G3A45_RS07850 (WP_163235075.1, 799 aa)
  tRNA(Phe) + L-phenylalanine + ATP = L-phenylalanyl-tRNA(Phe) + AMP + diphosphate + H(+)
- SerS, Seryl-tRNA synthetase (COG0172; EC 6.1.1.11): G3A45_RS11455 (WP_163235666.1, 424 aa)
  (1) tRNA(Ser) + L-serine + ATP = L-seryl-tRNA(Ser) + AMP + diphosphate + H(+). (2) tRNA(Sec) + L-serine + ATP = L-seryl-tRNA(Sec) + AMP + diphosphate + H(+)
- TrpS, Tryptophanyl-tRNA synthetase (COG0180; EC 6.1.1.2): G3A45_RS05425 (WP_035163645.1, 333 aa)
  tRNA(Trp) + L-tryptophan + ATP = L-tryptophyl-tRNA(Trp) + AMP + diphosphate + H(+)
- TyrS, Tyrosyl-tRNA synthetase (COG0162; EC 6.1.1.1): G3A45_RS12345 (WP_163235918.1, 408 aa)
  tRNA(Tyr) + L-tyrosine + ATP = L-tyrosyl-tRNA(Tyr) + AMP + diphosphate + H(+)
- ThrS, Threonyl-tRNA synthetase (COG0441; EC 6.1.1.3): G3A45_RS00510 (WP_204260257.1, 636 aa)
  tRNA(Thr) + L-threonine + ATP = L-threonyl-tRNA(Thr) + AMP + diphosphate + H(+)
- ValS, Valyl-tRNA synthetase (COG0525; EC 6.1.1.9): G3A45_RS05395 (WP_163234761.1, 882 aa)
  tRNA(Val) + L-valine + ATP = L-valyl-tRNA(Val) + AMP + diphosphate
Not found in this genome: GRS1 (COG0423), LysS (COG1384), ProS (COG0442), SepRS (COG2024)
